Pathway: Proteasome - Streptomyces fradiae
KEGG pathway sfb03050
Organism: Streptomyces fradiae (Prokaryotes > Bacteria > Actinomycetota > Streptomyces)
Projected from a reference pathway through KEGG orthologs, so not all of it need apply to this organism.
Only part of this genome's gene assignments is listed here.
Class: Genetic Information Processing > Folding, sorting and degradation

The proteasome is a protein-destroying apparatus involved in many essential cellular functions, such as regulation of cell cycle, cell differentiation, signal transduction pathways, antigen processing for appropriate immune responses, stress signaling, inflammatory responses, and apoptosis. It is capable of degrading a variety of cellular proteins in a rapid and timely fashion and most substrate proteins are modified by ubiquitin before their degradation by the proteasome. The proteasome is a large protein complex consisting of a proteolytic core called the 20S particle and ancillary factors that regulate its activity in various ways. The most common form is the 26S proteasome containing one 20S core particle and two 19S regulatory particles that enable the proteasome to degrade ubiquitinated proteins by an ATP-dependent mechanism. Another form is the immunoproteasome containing two 11S regulatory particles, PA28 alpha and PA28 beta, which are induced by interferon gamma under the conditions of intensified immune response. Other regulatory particles include PA28 gamma and PA200. Although PA28 gamma also belongs to a family of activators of the 20S proteasome, it is localized within the nucleus and forms a homoheptamer. PA28 gamma has been implicated in the regulation of cell cycle progression and apoptosis. PA200 has been identified as a large nuclear protein that stimulates proteasomal hydrolysis of peptides.

Genes
  prcA (CP974_04570): proteasome subunit alpha [K03432; EC 3.4.25.1]
  prcB (CP974_04575): proteasome subunit beta [K03433; EC 3.4.25.1]
  arc (CP974_04595): proteasome-associated ATPase [K13527]
